Clusters of the STRING functional association network
Organism: Elizabethkingia meningoseptica
Each line gives the genes, then the name.

AQX12259.1, AQX12260.1, AQX12261.1, AQX12262.1, AQX12263.1 -> Mixed, incl. Integrin alpha, N-terminal, and PKD domain
AQX11266.1, AQX11267.1, AQX11268.1, AQX11270.1, AQX12178.1, AQX12179.1, AQX12180.1, AQX12181.1, AQX12182.1, AQX12183.1, AQX12184.1, AQX12185.1, AQX12186.1, AQX13601.1, AQX13602.1, AQX14343.1 -> Mostly uncharacterized, incl. MamQ/LemA, and RDD family
AQX12178.1, AQX12179.1, AQX12180.1, AQX12181.1, AQX12182.1, AQX12183.1, AQX12184.1, AQX12185.1, AQX12186.1, AQX14343.1 -> Mixed, incl. RDD family, and ATPase, AAA-3
AQX12179.1, AQX12180.1, AQX12182.1, AQX12183.1, AQX12186.1 -> Mixed, incl. RDD family, and Domain of unknown function DUF58
AQX11262.1, AQX11263.1, AQX11517.1, AQX11518.1, AQX11519.1, AQX11520.1, AQX11929.1, AQX11931.1, AQX11932.1, AQX11946.1, AQX12229.1, AQX14236.1, AQX12233.1, AQX12234.1, AQX12235.1, AQX12385.1, AQX13092.1, AQX13093.1, AQX13387.1, AQX13389.1, AQX13514.1 -> Mostly uncharacterized, incl. Lipase activity, and Haem-binding domain
AQX11262.1, AQX11263.1, AQX11517.1, AQX11518.1, AQX11519.1, AQX11520.1, AQX11946.1, AQX12385.1, AQX13092.1, AQX13093.1, AQX13514.1 -> Mostly uncharacterized, incl. Lipase activity, and Haem-binding domain
mnmE, AQX11138.1, mutS, mnmG, mutL, AQX14234.1, AQX12608.1, AQX12785.1, AQX12786.1, rsmG, AQX13599.1, AQX14327.1 -> Mixed, incl. Mismatch repair, and MPN domain
AQX11517.1, AQX11518.1, AQX11519.1, AQX11520.1, AQX11946.1 -> Mixed, incl. Protein of unknown function DUF937, and Protein of unknown function DUF2975
mutS, mutL, AQX14234.1, AQX12608.1, AQX12785.1, AQX12786.1 -> Mismatch repair, and MPN domain
AQX11929.1, AQX11931.1, AQX11932.1, AQX12229.1, AQX13387.1, AQX13389.1 -> Mixed, incl. Peroxiredoxin, AhpC-type, and Protein of unknown function DUF3829
AQX10916.1, BBD35_00350, AQX10918.1, AQX11021.1, AQX11078.1, AQX11086.1, AQX11104.1, AQX11333.1, AQX11334.1, AQX11335.1, AQX11336.1, AQX11337.1, AQX12232.1, AQX12258.1, AQX12724.1, AQX12841.1, AQX12911.1, AQX12912.1, AQX12913.1, AQX12914.1, AQX12915.1, AQX12916.1, AQX12917.1, AQX12918.1, AQX14285.1, AQX12920.1, AQX12921.1, AQX12922.1, AQX12967.1, AQX13170.1, AQX13201.1, AQX13203.1, AQX13229.1, AQX13297.1, AQX13303.1, AQX14310.1, AQX13323.1, AQX14314.1, AQX13482.1, AQX13699.1, AQX13700.1, AQX13718.1, AQX13740.1, AQX13741.1, AQX13747.1, AQX13750.1, AQX13755.1, AQX13756.1, AQX13757.1, AQX13758.1, AQX13788.1, AQX14117.1, AQX14118.1, AQX14119.1, AQX14123.1, AQX14124.1, AQX14125.1 -> Mixed, incl. Helix_turn_helix, arabinose operon control protein, and Hydrolase activity, acting on carbon-nitrogen (but not peptide) bonds
AQX10916.1, BBD35_00350, AQX10918.1, AQX11021.1, AQX11078.1, AQX11086.1, AQX11104.1, AQX11333.1, AQX11334.1, AQX11335.1, AQX11336.1, AQX11337.1, AQX12232.1, AQX12258.1, AQX12724.1, AQX12841.1, AQX12967.1, AQX13170.1, AQX13229.1, AQX13297.1, AQX13303.1, AQX14310.1, AQX13323.1, AQX14314.1, AQX13482.1, AQX13699.1, AQX13700.1, AQX13718.1, AQX13747.1, AQX13750.1, AQX13755.1, AQX13756.1, AQX13757.1, AQX13758.1, AQX13788.1, AQX14117.1, AQX14118.1, AQX14119.1, AQX14123.1, AQX14124.1, AQX14125.1 -> Helix_turn_helix, arabinose operon control protein, and Amidohydrolase family
AQX11021.1, AQX11078.1, AQX11086.1, AQX11104.1, AQX11333.1, AQX11334.1, AQX11335.1, AQX11336.1, AQX11337.1, AQX12232.1, AQX12258.1, AQX12724.1, AQX12841.1, AQX12967.1, AQX13170.1, AQX13229.1, AQX13297.1, AQX13303.1, AQX14310.1, AQX13323.1, AQX14314.1, AQX13482.1, AQX13699.1, AQX13700.1, AQX13718.1, AQX13750.1, AQX14117.1, AQX14118.1, AQX14119.1, AQX14123.1, AQX14124.1, AQX14125.1 -> Helix_turn_helix, arabinose operon control protein, and NAD-dependent epimerase/dehydratase
AQX11021.1, AQX11078.1, AQX11086.1, AQX11104.1, AQX12232.1, AQX12258.1, AQX12724.1, AQX12841.1, AQX12967.1, AQX13170.1, AQX13229.1, AQX13297.1, AQX13303.1, AQX14310.1, AQX13323.1, AQX14314.1, AQX13482.1, AQX13699.1, AQX13700.1, AQX13718.1, AQX13750.1, AQX14117.1, AQX14118.1, AQX14119.1 -> Transcription regulator HTH, AraC- type, and DNA binding HTH domain, AraC-type
AQX11021.1, AQX11078.1, AQX11086.1, AQX11104.1, AQX12232.1, AQX12258.1, AQX12724.1, AQX12841.1, AQX12967.1, AQX13170.1, AQX13229.1, AQX13297.1, AQX13323.1, AQX14314.1, AQX13482.1, AQX13699.1, AQX13700.1, AQX13718.1, AQX13750.1 -> Transcription regulator HTH, AraC- type, and AraC-type arabinose-binding/dimerisation domain
AQX11021.1, AQX11086.1, AQX12258.1, AQX12724.1, AQX12841.1, AQX12967.1, AQX13170.1, AQX14314.1, AQX13699.1, AQX13700.1, AQX13718.1 -> Transcription regulator HTH, AraC- type, and AraC-type arabinose-binding/dimerisation domain
AQX11021.1, AQX12841.1, AQX12967.1, AQX13699.1, AQX13700.1, AQX13718.1 -> Transcription regulator HTH, AraC- type, and AraC-type arabinose-binding/dimerisation domain
AQX11104.1, AQX12232.1, AQX13229.1, AQX13297.1, AQX13750.1 -> Transcription regulator HTH-like, and Transcription regulator HTH, AraC- type
AQX11333.1, AQX11334.1, AQX11335.1, AQX11336.1, AQX11337.1 -> Mixed, incl. Methyltransferase domain, and Vancomycin resistance
AQX10916.1, BBD35_00350, AQX10918.1, AQX13747.1, AQX13788.1 -> Amidohydrolase family, and Hydrolase activity, acting on carbon-nitrogen (but not peptide) bonds, in cyclic amides
AQX12911.1, AQX12912.1, AQX12913.1, AQX12914.1, AQX12915.1, AQX12916.1, AQX12917.1, AQX12918.1, AQX14285.1, AQX12920.1, AQX12921.1, AQX12922.1 -> Mixed, incl. GNAT domain, and Methyltransferase domain
AQX12915.1, AQX12916.1, AQX12917.1, AQX12918.1, AQX14285.1, AQX12920.1 -> Mixed, incl. Methyltransferase domain, and Cytidine deamination
AQX11004.1, AQX11073.1, AQX11074.1, AQX11075.1, AQX11076.1, AQX12748.1, AQX12749.1, AQX12750.1, AQX12924.1, AQX12925.1, AQX12926.1, AQX12927.1, AQX12928.1, AQX12929.1, AQX12930.1, AQX12931.1, AQX13007.1, AQX13008.1, AQX13009.1, AQX13010.1, AQX13016.1, AQX13600.1, AQX13691.1, AQX13692.1, AQX14333.1, AQX13978.1, AQX13979.1, AQX13981.1, AQX13982.1, AQX13983.1, AQX13984.1, BBD35_17920, AQX14151.1, AQX14152.1 -> Mostly uncharacterized, incl. Tetracyclin repressor-like, C-terminal domain superfamily, and Protein of unknown function DUF6624
AQX11004.1, AQX11073.1, AQX12750.1, AQX13007.1, AQX13008.1, AQX13009.1, AQX13010.1, AQX13016.1, AQX13600.1, AQX13691.1, AQX13692.1, AQX14333.1, AQX13978.1, AQX13979.1, AQX13981.1, AQX13982.1, AQX13983.1, AQX13984.1, AQX14151.1, AQX14152.1 -> Mixed, incl. Tetracyclin repressor-like, C-terminal domain superfamily, and SnoaL-like domain
AQX11004.1, AQX11073.1, AQX12750.1, AQX13016.1, AQX13600.1, AQX13691.1, AQX13692.1, AQX14333.1, AQX13981.1, AQX13984.1, AQX14151.1, AQX14152.1 -> Mixed, incl. Tetracyclin repressor-like, C-terminal domain superfamily, and Tricorn protease C1 domain
AQX11004.1, AQX11073.1, AQX12750.1, AQX13016.1, AQX13600.1, AQX13981.1, AQX13984.1 -> Mixed, incl. Tetracyclin repressor-like, C-terminal domain superfamily, and Tricorn protease C1 domain
AQX11074.1, AQX11075.1, AQX11076.1, AQX12924.1, AQX12925.1, AQX12926.1, AQX12927.1, AQX12928.1, AQX12929.1, AQX12930.1, AQX12931.1, BBD35_17920 -> Mixed, incl. Dihydrofolate reductase activity, and Protein of unknown function DUF6624
AQX12926.1, AQX12927.1, AQX12928.1, AQX12929.1, AQX12930.1, AQX12931.1 -> Mixed, incl. Dihydrofolate reductase, and Protein of unknown function DUF6624
AQX10887.1, AQX11309.1, AQX11310.1, AQX11311.1, AQX11312.1, AQX11313.1, AQX12252.1, AQX12253.1, AQX12254.1, AQX12255.1, AQX12257.1, AQX12605.1, AQX12646.1, AQX12910.1, AQX12947.1, AQX12959.1, AQX12960.1, AQX12961.1, AQX12962.1, AQX12963.1, AQX13042.1, AQX13043.1, AQX13044.1, AQX13091.1, AQX13141.1, AQX13142.1, AQX13346.1, AQX13347.1, AQX13348.1, AQX13681.1, AQX13682.1, AQX14121.1 -> Mixed, incl. Cyclic nucleotide-binding domain superfamily, and FMN binding
AQX11309.1, AQX11310.1, AQX11311.1, AQX11312.1, AQX11313.1, AQX12255.1, AQX12605.1, AQX12646.1, AQX12910.1, AQX12947.1, AQX12959.1, AQX12960.1, AQX12961.1, AQX12962.1, AQX12963.1, AQX13042.1, AQX13043.1, AQX13044.1, AQX13091.1, AQX13141.1, AQX13142.1, AQX13346.1, AQX13347.1, AQX13348.1, AQX13681.1, AQX13682.1, AQX14121.1 -> Mixed, incl. Cyclic nucleotide-binding domain superfamily, and FMN binding
AQX11309.1, AQX11310.1, AQX11311.1, AQX11312.1, AQX11313.1, AQX12255.1, AQX12605.1, AQX12646.1, AQX12910.1, AQX12959.1, AQX12960.1, AQX12961.1, AQX12962.1, AQX12963.1, AQX13091.1, AQX13141.1, AQX13142.1, AQX13681.1, AQX13682.1, AQX14121.1 -> Mixed, incl. Cyclic nucleotide-binding domain superfamily, and DJ-1/PfpI
AQX12255.1, AQX12605.1, AQX12646.1, AQX12910.1, AQX12959.1, AQX12960.1, AQX12961.1, AQX12962.1, AQX12963.1, AQX13091.1, AQX13141.1, AQX13142.1, AQX13681.1, AQX13682.1, AQX14121.1 -> Cyclic nucleotide-binding domain superfamily, and Antioxidant
AQX12255.1, AQX12605.1, AQX12646.1, AQX12910.1, AQX13091.1, AQX13141.1, AQX13142.1, AQX13681.1, AQX13682.1, AQX14121.1 -> Cyclic nucleotide-binding domain
AQX12255.1, AQX12605.1, AQX12646.1, AQX12910.1, AQX14121.1 -> Cyclic nucleotide-monophosphate binding domain
AQX14187.1, AQX11528.1, AQX14188.1, AQX12363.1, AQX12364.1, AQX12365.1, AQX14247.1, AQX12366.1, truA, AQX12368.1, AQX12369.1 -> Mixed, incl. Type 1 protein exporter, and tRNA pseudouridine synthesis
AQX12959.1, AQX12960.1, AQX12961.1, AQX12962.1, AQX12963.1 -> Mixed, incl. ubiE/COQ5 methyltransferase family, and Pantothenate biosynthesis
AQX12364.1, AQX12365.1, AQX14247.1, AQX12366.1, truA, AQX12368.1 -> Mixed, incl. tRNA pseudouridine synthesis, and Regulation of DNA recombination
AQX11309.1, AQX11310.1, AQX11311.1, AQX11312.1, AQX11313.1 -> Mixed, incl. DJ-1/PfpI, and 6-O-methylguanine DNA methyltransferase, DNA binding domain
AQX12947.1, AQX13042.1, AQX13043.1, AQX13044.1, AQX13346.1, AQX13347.1, AQX13348.1 -> Mixed, incl. Bleomycin resistance protein, and Iron ion transmembrane transporter activity
AQX10887.1, AQX12252.1, AQX12253.1, AQX12254.1, AQX12257.1 -> Mixed, incl. DoxX, and Pectin lyase fold
